Phosphatidylethanolamine biosynthesis in Chryseobacterium pennipullorum

Class: Phospholipid metabolism. Proteins placed by automatic annotation (unreviewed entries).

Sub-pathway: phosphatidylethanolamine from CDP-diacylglycerol
Step 2 of 2: phosphatidylserine decarboxylase (EC 4.1.1.65). Genes: psd (DRF67_04980, A0A3D9B5T9)
  a 1,2-diacyl-sn-glycero-3-phospho-L-serine + H(+) = a 1,2-diacyl-sn-glycero-3-phosphoethanolamine + CO2 [RHEA:20828]
